Pathway: Bacterial chemotaxis - Vibrio syngnathi
KEGG pathway vsy02030
Organism: Vibrio syngnathi (Prokaryotes > Bacteria > other Gammaproteobacteria > Vibrio)
Derived from the reference map by orthology, which does not show that the pathway is active here.
Class: Cellular Processes > Cell motility

Chemotaxis is the process by which cells sense chemical gradients in their environment and then move towards more favorable conditions. In chemotaxis, events at the receptors control autophosphorylation of the CheA histidine kinase, and the phosphohistidine is the substrate for the response regulator CheY, which catalyzes the transfer of the phosphoryl group to a conserved aspartate. The resulting CheY-P can interact with the switch mechanism in the motor. This interaction causes a change in behavior, such as in direction or speed of rotation of flagella.

Interactions and regulation (reference wiring, genes placed by orthology):
  cheA activates cheY_1/hupR1_1, cheB1 and cheV_1/cheV_2/cheV_3 by phosphorylation.
  cheB1 activates and inhibits K08M4_04060 [mcp] group (K08M4_04060 [mcp], K08M4_09300 [mcp], K08M4_10610 [mcp], K08M4_11550 [mcp], K08M4_12840 [mcp], K08M4_13800 [mcp], K08M4_14660 [mcp], K08M4_14920 [mcp], K08M4_15910 [mcp], K08M4_17070 [mcp], K08M4_17940 [mcp], K08M4_18610 [mcp], K08M4_19880 [mcp], K08M4_24000 [mcp], K08M4_25520 [mcp], K08M4_27280 [mcp], K08M4_31860 [mcp], K08M4_31980 [mcp], K08M4_32720 [mcp], K08M4_35710 [mcp], K08M4_36800 [mcp], K08M4_37750 [mcp], K08M4_39490 [mcp], K08M4_41430 [mcp], K08M4_41750 [mcp], K08M4_41770 [mcp], K08M4_41840 [mcp], K08M4_42050 [mcp]) and K08M4_34310 [aer] by demethylation.
  K08M4_34310 [aer] activates the complex of cheW/K08M4_08510 [cheW] + cheA.
  K08M4_04060 [mcp] group activates the complex of cheW/K08M4_08510 [cheW] + cheA.
  cheY_1/hupR1_1 acts indirectly on the complex of fliN + fliM + fliG.
  The complex of fliN + fliM + fliG acts indirectly on the complex of pomA + motB.
  cheR2 activates and inhibits K08M4_04060 [mcp] group and K08M4_34310 [aer] by methylation.
  K08M4_08470 [cheZ] inhibits cheY_1/hupR1_1 by dephosphorylation.
  cheX inhibits cheY_1/hupR1_1 by dephosphorylation.
  fliN inhibits cheY_1/hupR1_1 by dephosphorylation.
  Maltose activates malE_1/malE_2.
  D-Ribose activates rbsB.

Genes:
  K08M4_04060: chemotaxis protein [K03406]
  K08M4_09300: chemotaxis protein [K03406]
  K08M4_10610: chemotaxis protein [K03406]
  K08M4_11550: chemotaxis protein [K03406]
  K08M4_12840: chemotaxis protein [K03406]
  K08M4_13800: chemotaxis protein [K03406]
  K08M4_14660: chemotaxis protein [K03406]
  K08M4_14920: chemotaxis protein [K03406]
  K08M4_15910: chemotaxis protein [K03406]
  K08M4_17070: chemotaxis protein [K03406]
  K08M4_17940: chemotaxis protein [K03406]
  K08M4_18610: chemotaxis protein [K03406]
  K08M4_19880: chemotaxis protein [K03406]
  K08M4_24000: chemotaxis protein [K03406]
  K08M4_25520: chemotaxis protein [K03406]
  K08M4_27280: chemotaxis protein [K03406]
  K08M4_31860: chemotaxis protein [K03406]
  K08M4_31980: chemotaxis protein [K03406]
  K08M4_32720: chemotaxis protein [K03406]
  K08M4_35710: chemotaxis protein [K03406]
  K08M4_36800: chemotaxis protein [K03406]
  K08M4_37750: chemotaxis protein [K03406]
  K08M4_39490: chemotaxis protein [K03406]
  K08M4_41430: chemotaxis protein [K03406]
  K08M4_41750: chemotaxis protein [K03406]
  K08M4_41770: chemotaxis protein [K03406]
  K08M4_41840: chemotaxis protein [K03406]
  K08M4_42050: chemotaxis protein [K03406]
  K08M4_34310: chemotaxis protein [K03776]
  malE_1 (K08M4_31450): Maltose-binding periplasmic protein precursor [K10108]
  malE_2 (K08M4_32020): Maltose-binding periplasmic protein precursor [K10108]
  rbsB (K08M4_38830): D-ribose-binding periplasmic protein precursor [K10439]
  cheA (K08M4_08480): Chemotaxis protein CheA [K03407; EC 2.7.13.3]
  K08M4_08510: CheW-like domain protein [K03408]
  cheW (K08M4_08520): Chemotaxis protein CheW [K03408]
  cheY_1 (K08M4_08460): Chemotaxis protein CheY [K03413]
  hupR1_1 (K08M4_12620): Hydrogenase transcriptional regulatory protein hupR1 [K03413]
  K08M4_08470: chemotaxis regulator CheZ [K03414]
  cheX (K08M4_26830): CheY-P phosphatase CheX [K03409]
  cheB1 (K08M4_08490): Chemotaxis response regulator protein-glutamate methylesterase of group 1 operon [K03412; EC 3.1.1.61, 3.5.1.44]
  cheV_1 (K08M4_08030): Chemotaxis protein CheV [K03415]
  cheV_2 (K08M4_10390): Chemotaxis protein CheV [K03415]
  cheV_3 (K08M4_32690): Chemotaxis protein CheV [K03415]
  cheR2 (K08M4_08040): Chemotaxis protein methyltransferase Cher2 [K00575; EC 2.1.1.80]
  fliG (K08M4_08290): Flagellar motor switch protein FliG [K02410]
  fliM (K08M4_08350): Flagellar motor switch protein FliM [K02416]
  fliN (K08M4_08360): Flagellar motor switch protein FliN [K02417]
  pomA (K08M4_07060): Chemotaxis protein PomA [K02556]
  motB (K08M4_07070): Motility protein B [K02557]
